Pathway: Carbapenem biosynthesis - Janibacter alittae
KEGG pathway jai00332
Organism: Janibacter alittae (Prokaryotes > Bacteria > Actinomycetota > Janibacter)
Projected from a reference pathway through KEGG orthologs, so not all of it need apply to this organism.
Only part of this genome's gene assignments is listed here.
Class: Metabolism > Biosynthesis of other secondary metabolites

Reactions:
* L-Glutamate => L-Glutamyl 5-phosphate. ATP + L-Glutamate <=> ADP + L-Glutamyl 5-phosphate (R00239, EC 2.7.2.11). Catalysed by glutamate 5-kinase: proB (V1351_05475).
